Gut microbiome atlas model msp_0069: Phosphonate and phosphinate metabolism
Organism: Bacteroides vulgatus (metagenomic species pangenome msp_0069)
4 reactions.
The model file names no subsystems; reactions are grouped by the subsystem or pathway that their identifiers have in BiGG, VMH, KEGG or MetaCyc, so a group may be only a fragment of its pathway.

reaction | equation | compartment | EC | gene rule | PMID
rxn02845: 3-phosphonopyruvate carboxy-lyase | H+ + 3-Phosphonopyruvate -> CO2 + Phosphonoacetaldehyde | cytosol | 4.1.1.82 | - | -
rxn00537: 2-Phosphonoacetaldehyde phosphonohydrolase | H2O + Phosphonoacetaldehyde -> Phosphate + Acetaldehyde | cytosol | 3.11.1.1 | - | -
rxn02900: (2-Aminoethyl)phosphonate:pyruvate aminotransferase | Pyruvate + Ciliatine <-> L-Alanine + Phosphonoacetaldehyde | cytosol | 2.6.1.37 | - | -
rxn14043: acetyl-CoA:demethylphosphinothricin N-acetyltransferase | Acetyl-CoA + Demethylphosphinothricin <-> CoA + N-Adpt | cytosol | 2.3.1.-, 2.3.1.183 | - | -